One subsystem of Oribacterium_sp._NK2B42_[OrispNK2B42_FD]-draft (thh32/MiMiC2), a genome-scale metabolic model of Oribacterium sp. NK2B42: 12 reactions and 5 genes.

1. ATP:3-phospho-D-glycerate 1-phosphotransferase, EC 2.7.2.3
   ATP + 3-Phosphoglycerate <-> ADP + 1,3-Bisphospho-D-glycerate  (cytosol)
   Genes: scaffold00001_302545_303747

2. D-Glyceraldehyde-3-phosphate:NAD+ oxidoreductase(phosphorylating), EC 1.2.1.12
   Phosphate + NAD + Glyceraldehyde3-phosphate <-> H+ + NADH + 1,3-Bisphospho-D-glycerate  (cytosol)
   Genes: scaffold00001_301289_302299 or scaffold00050_13573_12566

3. D-Fructose 6-phosphate:D-glyceraldehyde-3-phosphate glycolaldehyde transferase, EC 2.2.1.1
   D-fructose-6-phosphate + Glyceraldehyde3-phosphate <-> D-Xylulose5-phosphate + D-Erythrose4-phosphate  (cytosol)
   Genes: scaffold00011_55321_56232

4. Sedoheptulose-7-phosphate:D-glyceraldehyde-3-phosphate glycolaldehyde transferase, EC 2.2.1.1
   Glyceraldehyde3-phosphate + Sedoheptulose7-phosphate <-> ribose-5-phosphate + D-Xylulose5-phosphate  (cytosol)
   Genes: scaffold00011_55321_56232

5. sedoheptulose-7-phosphate:D-glyceraldehyde-3-phosphate glycolaldehydetransferase, EC 2.2.1.1
   ribose-5-phosphate + Aminofructose 6-phosphate <-> Sedoheptulose7-phosphate + Iminoerythrose 4-phosphate  (cytosol)
   Genes: scaffold00011_55321_56232

6. sedoheptulose-7-phosphate:D-glyceraldehyde-3-phosphate glyceronetransferase, EC 2.2.1.2
   Glyceraldehyde3-phosphate + Sedoheptulose7-phosphate <-> D-fructose-6-phosphate + D-Erythrose4-phosphate  (cytosol)
   Genes: scaffold00012_57240_57878

7. beta-D-Fructose 6-phosphate:D-glyceraldehyde-3-phosphate glycolaldehyde transferase, EC 2.2.1.1
   Glyceraldehyde3-phosphate + 6-O-phosphonato-beta-D-fructofuranose <-> D-Xylulose5-phosphate + D-Erythrose4-phosphate  (cytosol)
   Genes: scaffold00011_55321_56232

8. D-xylulose-5-phosphate:thiamin diphosphate glycolaldehydetransferase, EC 2.2.1.1
   D-Xylulose5-phosphate + TPP <-> Glyceraldehyde3-phosphate + 2-(1,2-Dihydroxyethyl)-TPP  (cytosol)
   Genes: scaffold00011_55321_56232

9. Sedoheptulose-7-phosphate:D-glyceraldehyde-3-phosphate glycolaldehyde transferase, EC 2.2.1.1
   Glyceraldehyde3-phosphate + Sedoheptulose7-phosphate <-> D-Xylulose5-phosphate + alpha-D-Ribose 5-phosphate  (cytosol)
   Genes: scaffold00011_55321_56232

10. sedoheptulose-7-phosphate:D-glyceraldehyde-3-phosphate glycolaldehydetransferase, EC 2.2.1.1
   Aminofructose 6-phosphate + alpha-D-Ribose 5-phosphate <-> Sedoheptulose7-phosphate + Iminoerythrose 4-phosphate  (cytosol)
   Genes: scaffold00011_55321_56232

11. D-Sedoheptulose-7-phosphate:thiamin diphosphate glycolaldehydetransferase, EC 2.2.1.1
   Sedoheptulose7-phosphate + TPP <-> ribose-5-phosphate + 2-(1,2-Dihydroxyethyl)-TPP  (cytosol)
   Genes: scaffold00011_55321_56232

12. D-Sedoheptulose-7-phosphate:thiamin diphosphate glycolaldehydetransferase, EC 2.2.1.1
   Sedoheptulose7-phosphate + TPP <-> 2-(1,2-Dihydroxyethyl)-TPP + alpha-D-Ribose 5-phosphate  (cytosol)
   Genes: scaffold00011_55321_56232

Genes: scaffold00001_301289_302299, scaffold00050_13573_12566, scaffold00011_55321_56232, scaffold00001_302545_303747, scaffold00012_57240_57878

Subsystem: formaldehyde assimilation III (dihydroxyacetone cycle)